UDP-N-acetyl-alpha-D-glucosamine biosynthesis in Certhia brachydactyla

Class: Nucleotide-sugar biosynthesis. Proteins placed by automatic annotation (unreviewed entries).

Sub-pathway: N-acetyl-alpha-D-glucosamine 1-phosphate from alpha-D-glucosamine 6-phosphate (route I)
Step 1 of 2: glucosamine-phosphate N-acetyltransferase (EC 2.3.1.4). Genes: Gnpnat1 (CERBRA_R04351, A0A7L1W736)
  D-glucosamine 6-phosphate + acetyl-CoA = N-acetyl-D-glucosamine 6-phosphate + CoA + H(+) [RHEA:10292]
Step 2 of 2: phosphoacetylglucosamine mutase (EC 5.4.2.3). Genes: Pgm3 (CERBRA_R03311, A0A7L1WBZ7)
  N-acetyl-alpha-D-glucosamine 1-phosphate = N-acetyl-D-glucosamine 6-phosphate [RHEA:23804]

Sub-pathway: alpha-D-glucosamine 6-phosphate from D-fructose 6-phosphate
Step 1 of 1: glutamine--fructose-6-phosphate transaminase (isomerizing) (EC 2.6.1.16). Genes: Gfpt1 (CERBRA_R11354, A0A7L1VUG3), Gfpt2 (CERBRA_R06286, A0A7L1W0I6)
  D-fructose 6-phosphate + L-glutamine = D-glucosamine 6-phosphate + L-glutamate [RHEA:13237]
